A KEGG organism pathway
Organism: Aminobacterium sp. MB27-C1 (Prokaryotes > Bacteria > Synergistota > Aminobacterium)
Genes are placed on KEGG's reference pathway by orthology. The organism may not use every step.

[Reaction sequence 1 (genes listed for only part of it)]
(1) beta-D-Glucose 6-phosphate => D-Glucono-1,5-lactone 6-phosphate. Reaction R02736 or R10907. No gene is listed for this step.
(2) D-Glucono-1,5-lactone 6-phosphate => 6-Phospho-D-gluconate. Reaction R02035. No gene is listed for this step.
(3) 6-Phospho-D-gluconate => D-Ribulose 5-phosphate. Reaction R01528 or R10221. No gene is listed for this step.
(4) D-Ribulose 5-phosphate <=> D-Xylulose 5-phosphate (R01529, EC 5.1.3.1). Catalysed by ribulose-phosphate 3-epimerase: rpe (RBH88_08605).
(5) From the product of step 3: D-Ribulose 5-phosphate <=> D-Ribose 5-phosphate. Reaction R01056. No gene is listed for this step.
(6) D-Ribose 5-phosphate + D-Xylulose 5-phosphate <=> Sedoheptulose 7-phosphate + D-Glyceraldehyde 3-phosphate. Sedoheptulose 7-phosphate + D-Glyceraldehyde 3-phosphate <=> D-Ribose 5-phosphate + D-Xylulose 5-phosphate (R01641, EC 2.2.1.1). Catalysed by transketolase: RBH88_02535, RBH88_02540, RBH88_02920.
(7) Sedoheptulose 7-phosphate + D-Glyceraldehyde 3-phosphate <=> D-Erythrose 4-phosphate + D-Fructose 6-phosphate (R08575, EC 2.2.1.2). Catalysed by transaldolase: fsa (RBH88_02450).
(8) D-Erythrose 4-phosphate + D-Xylulose 5-phosphate <=> D-Fructose 6-phosphate + D-Glyceraldehyde 3-phosphate. D-Fructose 6-phosphate + D-Glyceraldehyde 3-phosphate <=> D-Erythrose 4-phosphate + D-Xylulose 5-phosphate (R01067, EC 2.2.1.1). Catalysed by transketolase: RBH88_02535, RBH88_02540, RBH88_02920.
(9) D-Fructose 6-phosphate <=> alpha-D-Glucose 6-phosphate. alpha-D-Glucose 6-phosphate <=> D-Fructose 6-phosphate (R13199, EC 5.3.1.9). Catalysed by glucose-6-phosphate isomerase: RBH88_03055.
(10) alpha-D-Glucose 6-phosphate <=> beta-D-Glucose 6-phosphate (R02739, EC 5.3.1.9). Catalysed by glucose-6-phosphate isomerase: RBH88_03055.

[Reaction sequence 2 (genes listed for only part of it)]
(1) D-Ribulose 5-phosphate + Formaldehyde <=> D-arabino-Hex-3-ulose 6-phosphate. Reaction R05338. No gene is listed for this step.
(2) D-arabino-Hex-3-ulose 6-phosphate <=> D-Fructose 6-phosphate. Reaction R05339. No gene is listed for this step.
(3) D-Fructose 6-phosphate => D-Fructose 1,6-bisphosphate. ATP + D-Fructose 6-phosphate <=> ADP + D-Fructose 1,6-bisphosphate (R00756, EC 2.7.1.11). Catalysed by 6-phosphofructokinase 1: pfkA (RBH88_02430).
(4) D-Fructose 1,6-bisphosphate <=> D-Glyceraldehyde 3-phosphate. D-Fructose 1,6-bisphosphate <=> Glycerone phosphate + D-Glyceraldehyde 3-phosphate (R01068, EC 4.1.2.13). Catalysed by fructose-bisphosphate aldolase, class II: RBH88_07450; fructose-bisphosphate aldolase, class I: RBH88_10840.

[Further reactions]
  2-Dehydro-3-deoxy-6-phospho-D-gluconate <=> D-Glyceraldehyde 3-phosphate + Pyruvate (R05605, EC 4.1.2.14). Catalysed by 2-dehydro-3-deoxyphosphogluconate aldolase / (4S)-4-hydroxy-2-oxoglutarate aldolase: eda (RBH88_01065), eda (RBH88_01155).
  D-Ribose 5-phosphate <=> 5-Phospho-alpha-D-ribose 1-diphosphate. ATP + D-Ribose 5-phosphate <=> AMP + 5-Phospho-alpha-D-ribose 1-diphosphate (R01049, EC 2.7.6.1). Catalysed by ribose-phosphate pyrophosphokinase: RBH88_06440.
  D-Glyceraldehyde => D-Glycerate. D-Glyceraldehyde + H2O + Oxidized ferredoxin <=> D-Glycerate + H+ + Reduced ferredoxin (R08571, EC 1.2.7.5). Catalysed by aldehyde:ferredoxin oxidoreductase: RBH88_02955, RBH88_07920, RBH88_10010, RBH88_11335.
  2-Dehydro-3-deoxy-D-gluconate => 2-Dehydro-3-deoxy-6-phospho-D-gluconate. ATP + 2-Dehydro-3-deoxy-D-gluconate <=> ADP + 2-Dehydro-3-deoxy-6-phospho-D-gluconate (R01541, EC 2.7.1.45). Catalysed by 2-dehydro-3-deoxygluconokinase: RBH88_01070.
  D-Fructose 1,6-bisphosphate => D-Fructose 6-phosphate. D-Fructose 1,6-bisphosphate + H2O <=> D-Fructose 6-phosphate + Orthophosphate (R00762, EC 3.1.3.11). Catalysed by fructose-1,6-bisphosphatase II: glpX (RBH88_04910).
  alpha-D-Glucose 6-phosphate <=> beta-D-Fructose 6-phosphate (R02740, EC 5.3.1.9). Catalysed by glucose-6-phosphate isomerase: RBH88_03055.
  D-Glycerate => 2-Phospho-D-glycerate. D-Glycerate + ATP <=> 2-Phospho-D-glycerate + ADP (R08572, EC 2.7.1.165). Catalysed by glycerate 2-kinase: RBH88_04045.
  alpha-D-Ribose 1-phosphate <=> D-Ribose 5-phosphate (R01057, EC 5.4.2.2). Catalysed by phosphomannomutase / phosphoglucomutase: RBH88_08435.
  2-Deoxy-D-ribose 5-phosphate <=> D-Glyceraldehyde 3-phosphate. 2-Deoxy-D-ribose 5-phosphate <=> D-Glyceraldehyde 3-phosphate + Acetaldehyde (R01066, EC 4.1.2.4). Catalysed by deoxyribose-phosphate aldolase: deoC (RBH88_00080), RBH88_09355, deoC (RBH88_11530).

[Compounds on the reference map, across all species]
Pyruvate; D-Glucose; D-Fructose 6-phosphate; D-Ribose 5-phosphate; D-Glyceraldehyde 3-phosphate; 5-Phospho-alpha-D-ribose 1-diphosphate; D-Ribose; 3-Phospho-D-glycerate; D-Glucono-1,5-lactone; D-Ribulose 5-phosphate; 2-Dehydro-3-deoxy-D-gluconate; beta-D-Glucose; D-Xylulose 5-phosphate; D-Gluconic acid; D-Glycerate; D-Erythrose 4-phosphate; 6-Phospho-D-gluconate; D-Fructose 1,6-bisphosphate; D-Glyceraldehyde; alpha-D-Ribose 1-phosphate; 2-Phospho-D-glycerate; alpha-D-Glucose 6-phosphate; 2-Deoxy-D-ribose 1-phosphate; 2-Deoxy-D-ribose 5-phosphate; D-Ribose 1,5-bisphosphate; beta-D-Glucose 6-phosphate; D-Ribulose 1,5-bisphosphate; 6-Phospho-2-dehydro-D-gluconate; D-Glucono-1,5-lactone 6-phosphate; Deoxyribose; Sedoheptulose; 2-Amino-2-deoxy-D-gluconate; 2-Dehydro-3-deoxy-6-phospho-D-gluconate; Sedoheptulose 7-phosphate; D-arabino-Hex-3-ulose 6-phosphate; 2-Keto-D-gluconic acid; D-Glucosaminate-6-phosphate

This pathway is Pentose phosphate pathway - Aminobacterium sp. MB27-C1.
KEGG pathway amiz00030
Class: Metabolism > Carbohydrate metabolism

The pentose phosphate pathway is a process of glucose turnover that produces NADPH as reducing equivalents and pentoses as essential parts of nucleotides. There are two different phases in the pathway. One is irreversible oxidative phase in which glucose-6P is converted to ribulose-5P by oxidative decarboxylation, and NADPH is generated. The other is reversible non-oxidative phase in which phosphorylated sugars are interconverted to generate xylulose-5P, ribulose-5P, and ribose-5P. Phosphoribosyl pyrophosphate (PRPP) formed from ribose-5P is an activated compound used in the biosynthesis of histidine and purine/pyrimidine nucleotides. This pathway map also shows the Entner-Doudoroff pathway where 6-P-gluconate is dehydrated and then cleaved into pyruvate and glyceraldehyde-3P.

[Modules complete in this genome]
  PRPP biosynthesis, ribose-5P => PRPP (M00005)

[Related pathways]
  Glycolysis / Gluconeogenesis; Pentose and glucuronate interconversions; Galactose metabolism; Purine metabolism; Pyrimidine metabolism; Histidine metabolism; Glyoxylate and dicarboxylate metabolism
